Organism: Balaenoptera musculus. Proteins placed by automatic annotation (unreviewed entries).

Member: alpha-1,3-mannosyl-glycoprotein 2-beta-N-acetylglucosaminyltransferase (EC 2.4.1.101). Genes: MGAT1 (A0A8B8X4G3)
  N(4)-(alpha-D-Man-(1->3)-[alpha-D-Man-(1->3)-[alpha-D-Man-(1->6)]-alpha-D-Man-(1->6)]-beta-D-Man-(1->4)-beta-D-GlcNAc-(1->4)-beta-D-GlcNAc)-L-asparaginyl-[protein] (N-glucan mannose isomer 5A1,2) + UDP-N-acetyl-alpha-D-glucosamine = N(4)-{beta-D-GlcNAc-(1->2)-alpha-D-Man-(1->3)-[alpha-D-Man-(1->3)-[alpha-D-Man-(1->6)]-alpha-D-Man-(1->6)]-beta-D-Man-(1->4)-beta-D-GlcNAc-(1->4)-beta-D-GlcNAc}-L-asparaginyl-[protein] + UDP + H(+) [RHEA:11456]
Member: alpha-1,6-mannosyl-glycoprotein 2-beta-N-acetylglucosaminyltransferase (EC 2.4.1.143). Genes: MGAT2 (A0A8B8WLH3)
  an N(4)-{beta-D-GlcNAc-(1->2)-alpha-D-Man-(1->3)-[alpha-D-Man-(1->6)]-beta-D-Man-(1->4)-beta-D-GlcNAc-(1->4)-beta-D-GlcNAc}-L-asparaginyl-[protein] + UDP-N-acetyl-alpha-D-glucosamine = N(4)-{beta-D-GlcNAc-(1->2)-alpha-D-Man-(1->3)-[beta-D-GlcNAc-(1->2)-alpha-D-Man-(1->6)]-beta-D-Man-(1->4)-beta-D-GlcNAc-(1->4)-beta-D-GlcNAc}-L-asparaginyl-[protein] + UDP + H(+) [RHEA:12941]
Member: glycoprotein 6-alpha-L-fucosyltransferase (EC 2.4.1.68). Genes: FUT8 (A0A8B8WRW2)
  N(4)-{beta-D-GlcNAc-(1->2)-alpha-D-Man-(1->3)-[beta-D-GlcNAc-(1->2)-alpha-D-Man-(1->6)]-beta-D-Man-(1->4)-beta-D-GlcNAc-(1->4)-beta-D-GlcNAc}-L-asparaginyl-[protein] + GDP-beta-L-fucose = an N(4)-{beta-D-GlcNAc-(1->2)-alpha-D-Man-(1->3)-[beta-D-GlcNAc-(1->2)-alpha-D-Man-(1->6)]-beta-D-Man-(1->4)-beta-D-GlcNAc-(1->4)-[alpha-L-Fuc-(1->6)]-beta-D-GlcNAc}-L-asparaginyl-[protein] + GDP + H(+) [RHEA:12985]
Member: UDP-N-acetylglucosamine--dolichyl-phosphate N-acetylglucosaminephosphotransferase (EC 2.7.8.15). Genes: DPAGT1 (A0A8B8Y8N7)
  a di-trans,poly-cis-dolichyl phosphate + UDP-N-acetyl-alpha-D-glucosamine = an N-acetyl-alpha-D-glucosaminyl-diphospho-di-trans,poly-cis-dolichol + UMP [RHEA:13289]
Member: dolichyldiphosphatase (EC 3.6.1.43). Genes: DOLPP1 (A0A8B8XRE6)
  a di-trans,poly-cis-dolichyl diphosphate + H2O = a di-trans,poly-cis-dolichyl phosphate + phosphate + H(+) [RHEA:14385]
Member: xylosylprotein 4-beta-galactosyltransferase (EC 2.4.1.133). Genes: B4GALT7 (A0A8B8WXQ4)
  3-O-(beta-D-xylosyl)-L-seryl-[protein] + UDP-alpha-D-galactose = 3-O-(beta-D-galactosyl-(1->4)-beta-D-xylosyl)-L-seryl-[protein] + UDP + H(+) [RHEA:15297]
Member: N-acetylgalactosaminide beta-1,3-galactosyltransferase (EC 2.4.1.122). Genes: C1GALT1 (A0A8B8YE80)
  an N-acetyl-alpha-D-galactosaminyl derivative + UDP-alpha-D-galactose = a beta-D-galactosyl-(1->3)-N-acetyl-alpha-D-galactosaminyl derivative + UDP + H(+) [RHEA:15621]
  a 3-O-[N-acetyl-alpha-D-galactosaminyl]-L-threonyl-[protein] + UDP-alpha-D-galactose = a 3-O-[beta-D-galactosyl-(1->3)-N-acetyl-alpha-D-galactosaminyl]-L-threonyl-[protein] + UDP + H(+) [RHEA:56196]
  a 3-O-[N-acetyl-alpha-D-galactosaminyl]-L-seryl-[protein] + UDP-alpha-D-galactose = a 3-O-[beta-D-galactosyl-(1->3)-N-acetyl-alpha-D-galactosaminyl]-L-seryl-[protein] + UDP + H(+) [RHEA:56200]
Member: alpha-1,6-mannosyl-glycoprotein 6-beta-N-acetylglucosaminyltransferase (EC 2.4.1.155). Genes: MGAT5B (A0A8B8W7B4), MGAT5 (A0A8C0C457)
  N(4)-{beta-D-GlcNAc-(1->2)-[beta-D-GlcNAc-(1->4)]-alpha-D-Man-(1->3)-[beta-D-GlcNAc-(1->2)-alpha-D-Man-(1->6)]-beta-D-Man-(1->4)-beta-D-GlcNAc-(1->4)-beta-D-GlcNAc}-L-asparaginyl-[protein] + UDP-N-acetyl-alpha-D-glucosamine = N(4)-{beta-D-GlcNAc-(1->2)-[beta-D-GlcNAc-(1->4)]-alpha-D-Man-(1->3)-[beta-D-GlcNAc-(1->2)-[beta-D-GlcNAc-(1->6)]-alpha-D-Man-(1->6)]-beta-D-Man-(1->4)-beta-D-GlcNAc-(1->4)-beta-D-GlcNAc}-L-asparaginyl-[protein] + UDP + H(+) [RHEA:16921]
Member: dolichyl-phosphate-mannose--protein mannosyltransferase (EC 2.4.1.109). Genes: POMT2 (A0A8B8WNR4), POMT1 (A0A8B8XM64)
  a di-trans,poly-cis-dolichyl beta-D-mannosyl phosphate + L-seryl-[protein] = 3-O-(alpha-D-mannosyl)-L-seryl-[protein] + a di-trans,poly-cis-dolichyl phosphate + H(+) [RHEA:17377]
  a di-trans,poly-cis-dolichyl beta-D-mannosyl phosphate + L-threonyl-[protein] = 3-O-(alpha-D-mannosyl)-L-threonyl-[protein] + a di-trans,poly-cis-dolichyl phosphate + H(+) [RHEA:53396]
Member: N-acetyllactosamine synthase (EC 2.4.1.90); beta-N-acetylglucosaminylglycopeptide beta-1,4-galactosyltransferase (EC 2.4.1.38). Genes: B4GALT4 (A0A8B8X9E3)
  N-acetyl-D-glucosamine + UDP-alpha-D-galactose = beta-D-galactosyl-(1->4)-N-acetyl-D-glucosamine + UDP + H(+) [RHEA:17745]
  an N-acetyl-beta-D-glucosaminyl derivative + UDP-alpha-D-galactose = a beta-D-galactosyl-(1->4)-N-acetyl-beta-D-glucosaminyl derivative + UDP + H(+) [RHEA:22932]
  a neolactoside IV(3)-beta-GlcNAc-nLc4Cer + UDP-alpha-D-galactose = a neolactoside nLc6Cer + UDP + H(+) [RHEA:62548]
  a beta-D-glucosylceramide + UDP-alpha-D-galactose = a beta-D-galactosyl-(1->4)-beta-D-glucosyl-(1<->1)-ceramide + UDP + H(+) [RHEA:62552]
Member: N-acetyllactosamine synthase (EC 2.4.1.90); beta-N-acetylglucosaminylglycopeptide beta-1,4-galactosyltransferase (EC 2.4.1.38). Genes: B4GALT2 (A0A8B8VNP6), B4GALT1 (A0A8B8XN12)
  N-acetyl-D-glucosamine + UDP-alpha-D-galactose = beta-D-galactosyl-(1->4)-N-acetyl-D-glucosamine + UDP + H(+) [RHEA:17745]
  an N-acetyl-beta-D-glucosaminyl derivative + UDP-alpha-D-galactose = a beta-D-galactosyl-(1->4)-N-acetyl-beta-D-glucosaminyl derivative + UDP + H(+) [RHEA:22932]
  a beta-D-glucosylceramide + UDP-alpha-D-galactose = a beta-D-galactosyl-(1->4)-beta-D-glucosyl-(1<->1)-ceramide + UDP + H(+) [RHEA:62552]
  a neolactoside IV(3)-beta-GlcNAc-nLc4Cer + UDP-alpha-D-galactose = a neolactoside nLc6Cer + UDP + H(+) [RHEA:62548]
Member: N-acetyllactosamine synthase (EC 2.4.1.90); neolactotriaosylceramide beta-1,4-galactosyltransferase (EC 2.4.1.275); beta-N-acetylglucosaminylglycopeptide beta-1,4-galactosyltransferase (EC 2.4.1.38). Genes: B4GALT3 (A0A8B8VRJ4)
  N-acetyl-D-glucosamine + UDP-alpha-D-galactose = beta-D-galactosyl-(1->4)-N-acetyl-D-glucosamine + UDP + H(+) [RHEA:17745]
  a beta-D-GlcNAc-(1->3)-beta-D-Gal-(1->4)-beta-D-Glc-(1<->1)-Cer(d18:1(4E)) + UDP-alpha-D-galactose = a neolactoside nLc4Cer(d18:1(4E)) + UDP + H(+) [RHEA:31499]
  an N-acetyl-beta-D-glucosaminyl derivative + UDP-alpha-D-galactose = a beta-D-galactosyl-(1->4)-N-acetyl-beta-D-glucosaminyl derivative + UDP + H(+) [RHEA:22932]
  a neolactoside IV(3)-beta-GlcNAc-nLc4Cer + UDP-alpha-D-galactose = a neolactoside nLc6Cer + UDP + H(+) [RHEA:62548]
  a beta-D-glucosylceramide + UDP-alpha-D-galactose = a beta-D-galactosyl-(1->4)-beta-D-glucosyl-(1<->1)-ceramide + UDP + H(+) [RHEA:62552]
Member: N-acetylglucosaminyl-proteoglycan 4-beta-glucuronosyltransferase (EC 2.4.1.225). Genes: EXT1 (A0A8B8VMJ3)
  3-O-{alpha-D-GlcNAc-[(1->4)-beta-D-GlcA-(1->4)-alpha-D-GlcNAc](n)-(1->4)-beta-D-GlcA-(1->3)-beta-D-Gal-(1->3)-beta-D-Gal-(1->4)-beta-D-Xyl}-L-seryl-[protein] + UDP-alpha-D-glucuronate = 3-O-{[(1->4)-beta-D-GlcA-(1->4)-alpha-D-GlcNAc](n+1)-(1->4)-beta-D-GlcA-(1->3)-beta-D-Gal-(1->3)-beta-D-Gal-(1->4)-beta-D-Xyl}-L-seryl-[protein] + UDP + H(+) [RHEA:20908]
Member: dolichyl-phosphate beta-D-mannosyltransferase (EC 2.4.1.83). Genes: DPM1 (A0A8B8VBT2)
  a di-trans,poly-cis-dolichyl phosphate + GDP-alpha-D-mannose = a di-trans,poly-cis-dolichyl beta-D-mannosyl phosphate + GDP [RHEA:21184]
Member: dolichyl-diphosphooligosaccharide--protein glycotransferase (EC 2.4.99.18). Genes: STT3A (A0A8B8Y472), STT3B (A0A8B8YTI6)
  a di-trans,poly-cis-dolichyl diphosphooligosaccharide + L-asparaginyl-[protein] = N(4)-(oligosaccharide-(1->4)-N-acetyl-beta-D-glucosaminyl-(1->4)-N-acetyl-beta-D-glucosaminyl)-L-asparaginyl-[protein] + a di-trans,poly-cis-dolichyl diphosphate + H(+) [RHEA:22980]
Member: galactosylgalactosylxylosylprotein 3-beta-glucuronosyltransferase (EC 2.4.1.135). Genes: B3GAT3 (A0A8B8Y0V3), B3GAT1 (A0A8B8YEC4), B3GAT2 (A0A8B8Z4U4)
  3-O-(beta-D-galactosyl-(1->3)-beta-D-galactosyl-(1->4)-beta-D-xylosyl)-L-seryl-[protein] + UDP-alpha-D-glucuronate = 3-O-(beta-D-GlcA-(1->3)-beta-D-Gal-(1->3)-beta-D-Gal-(1->4)-beta-D-Xyl)-L-seryl-[protein] + UDP + H(+) [RHEA:24168]
Member: GDP-Man:Man1GlcNAc2-PP-dolichol alpha-1,3-mannosyltransferase (EC 2.4.1.132); GDP-Man:Man2GlcNAc2-PP-dolichol alpha-1,6-mannosyltransferase (EC 2.4.1.257). Genes: ALG2 (A0A8B8XVN5)
  a beta-D-Man-(1->4)-beta-D-GlcNAc-(1->4)-alpha-D-GlcNAc-diphospho-di-trans,poly-cis-dolichol + GDP-alpha-D-mannose = an alpha-D-Man-(1->3)-beta-D-Man-(1->4)-beta-D-GlcNAc-(1->4)-alpha-D-GlcNAc-diphospho-di-trans,poly-cis-dolichol + GDP + H(+) [RHEA:29515]
  an alpha-D-Man-(1->3)-beta-D-Man-(1->4)-beta-D-GlcNAc-(1->4)-alpha-D-GlcNAc-diphospho-di-trans,poly-cis-dolichol + GDP-alpha-D-mannose = an alpha-D-Man-(1->3)-[alpha-D-Man-(1->6)]-beta-D-Man-(1->4)-beta-D-GlcNAc-(1->4)-alpha-D-GlcNAc-diphospho-di-trans,poly-cis-dolichol + GDP + H(+) [RHEA:29519]
  an alpha-D-Man-(1->6)-beta-D-Man-(1->4)-beta-D-GlcNAc-(1->4)-alpha-D-GlcNAc-diphospho-di-trans,poly-cis-dolichol + GDP-alpha-D-mannose = an alpha-D-Man-(1->3)-[alpha-D-Man-(1->6)]-beta-D-Man-(1->4)-beta-D-GlcNAc-(1->4)-alpha-D-GlcNAc-diphospho-di-trans,poly-cis-dolichol + GDP + H(+) [RHEA:79027]
  a beta-D-Man-(1->4)-beta-D-GlcNAc-(1->4)-alpha-D-GlcNAc-diphospho-di-trans,poly-cis-dolichol + GDP-alpha-D-mannose = an alpha-D-Man-(1->6)-beta-D-Man-(1->4)-beta-D-GlcNAc-(1->4)-alpha-D-GlcNAc-diphospho-di-trans,poly-cis-dolichol + GDP + H(+) [RHEA:79023]
Member: GDP-Man:Man3GlcNAc2-PP-dolichol alpha-1,2-mannosyltransferase (EC 2.4.1.131). Genes: ALG11 (A0A8B8VRI5)
  an alpha-D-Man-(1->3)-[alpha-D-Man-(1->6)]-beta-D-Man-(1->4)-beta-D-GlcNAc-(1->4)-alpha-D-GlcNAc-diphospho-di-trans,poly-cis-dolichol + 2 GDP-alpha-D-mannose = an alpha-D-Man-(1->2)-alpha-D-Man-(1->2)-alpha-D-Man-(1->3)-[alpha-D-Man-(1->6)]-beta-D-Man-(1->4)-beta-D-GlcNAc-(1->4)-alpha-D-GlcNAc-diphospho-di-trans,poly-cis-dolichol + 2 GDP + 2 H(+) [RHEA:29523]
Member: dolichyl-P-Man:Man5GlcNAc2-PP-dolichol alpha-1,3-mannosyltransferase (EC 2.4.1.258). Genes: ALG3 (A0A8B8XCC2)
  an alpha-D-Man-(1->2)-alpha-D-Man-(1->2)-alpha-D-Man-(1->3)-[alpha-D-Man-(1->6)]-beta-D-Man-(1->4)-beta-D-GlcNAc-(1->4)-alpha-D-GlcNAc-diphospho-di-trans,poly-cis-dolichol + a di-trans,poly-cis-dolichyl beta-D-mannosyl phosphate = an alpha-D-Man-(1->2)-alpha-D-Man-(1->2)-alpha-D-Man-(1->3)-[alpha-D-Man-(1->3)-alpha-D-Man-(1->6)]-beta-D-Man-(1->4)-beta-D-GlcNAc-(1->4)-alpha-D-GlcNAc-diphospho-di-trans,poly-cis-dolichol + a di-trans,poly-cis-dolichyl phosphate + H(+) [RHEA:29527]
Member: dolichyl-P-Man:Man7GlcNAc2-PP-dolichol alpha-1,6-mannosyltransferase (EC 2.4.1.260). Genes: ALG12 (A0A8B8YIK2)
  an alpha-D-Man-(1->2)-alpha-D-Man-(1->2)-alpha-D-Man-(1->3)-[alpha-D-Man-(1->2)-alpha-D-Man-(1->3)-alpha-D-Man-(1->6)]-beta-D-Man-(1->4)-beta-D-GlcNAc-(1->4)-alpha-D-GlcNAc-diphospho-di-trans,poly-cis-dolichol + a di-trans,poly-cis-dolichyl beta-D-mannosyl phosphate = an alpha-D-Man-(1->2)-alpha-D-Man-(1->2)-alpha-D-Man-(1->3)-[alpha-D-Man-(1->2)-alpha-D-Man-(1->3)-[alpha-D-Man-(1->6)]-alpha-D-Man-(1->6)]-beta-D-Man-(1->4)-beta-D-GlcNAc-(1->4)-alpha-D-GlcNAc-diphospho-di-trans,poly-cis-dolichol + a di-trans,poly-cis-dolichyl phosphate + H(+) [RHEA:29535]
Member: dolichyl-P-Glc:Man9GlcNAc2-PP-dolichol alpha-1,3-glucosyltransferase (EC 2.4.1.267). Genes: ALG6 (A0A8B8XQT3)
  an alpha-D-Man-(1->2)-alpha-D-Man-(1->2)-alpha-D-Man-(1->3)-[alpha-D-Man-(1->2)-alpha-D-Man-(1->3)-[alpha-D-Man-(1->2)-alpha-D-Man-(1->6)]-alpha-D-Man-(1->6)]-beta-D-Man-(1->4)-beta-D-GlcNAc-(1->4)-alpha-D-GlcNAc-diphospho-di-trans,poly-cis-dolichol + a di-trans,poly-cis-dolichyl beta-D-glucosyl phosphate = an alpha-D-Glc-(1->3)-alpha-D-Man-(1->2)-alpha-D-Man-(1->2)-alpha-D-Man-(1->3)-[alpha-D-Man-(1->2)-alpha-D-Man-(1->3)-[alpha-D-Man-(1->2)-alpha-D-Man-(1->6)]-alpha-D-Man-(1->6)]-beta-D-Man-(1->4)-beta-D-GlcNAc-(1->4)-alpha-D-GlcNAc-diphospho-di-trans,poly-cis-dolichol + a di-trans,poly-cis-dolichyl phosphate + H(+) [RHEA:30635]
Member: glucosylceramide beta-1,4-galactosyltransferase (EC 2.4.1.274). Genes: B4GALT6 (A0A8B8V420), B4GALT5 (A0A8B8VCW5)
  a beta-D-glucosyl-(1<->1')-N-acylsphing-4-enine + UDP-alpha-D-galactose = a beta-D-Gal-(1->4)-beta-D-Glc-(1<->1)-Cer(d18:1(4E)) + UDP + H(+) [RHEA:31495]
Member: protein O-mannose beta-1,4-N-acetylglucosaminyltransferase (EC 2.4.1.312). Genes: POMGNT2 (A0A8B8Z041)
  3-O-(alpha-D-mannosyl)-L-threonyl-[protein] + UDP-N-acetyl-alpha-D-glucosamine = 3-O-(N-acetyl-beta-D-glucosaminyl-(1->4)-alpha-D-mannosyl)-L-threonyl-[protein] + UDP + H(+) [RHEA:37663]
Member. Genes: B4GAT1 (A0A8B8Y436)
  3-O-[beta-D-Xyl-(1->4)-Rib-ol-P-Rib-ol-P-3-beta-D-GalNAc-(1->3)-beta-D-GlcNAc-(1->4)-(O-6-P-alpha-D-Man)]-Thr-[protein] + UDP-alpha-D-glucuronate = 3-O-[beta-D-GlcA-(1->3)-beta-D-Xyl-(1->4)-Rib-ol-P-Rib-ol-P-3-beta-D-GalNAc-(1->3)-beta-D-GlcNAc-(1->4)-(O-6-P-alpha-D-Man)]-Thr-[protein] + UDP + H(+) [RHEA:46860]
Member. Genes: LOC118885425 (A0A8B8VYU5)
  a ganglioside GM1 + GDP-beta-L-fucose = a ganglioside Fuc-GM1 + GDP + H(+) [RHEA:48292]
Member: type 1 galactoside alpha-(1,2)-fucosyltransferase (EC 2.4.1.69); type 2 galactoside alpha-(1,2)-fucosyltransferase (EC 2.4.1.344). Genes: FUT1 (A0A8B8W0D8)
  a ganglioside GM1 + GDP-beta-L-fucose = a ganglioside Fuc-GM1 + GDP + H(+) [RHEA:48292]
  a beta-D-Gal-(1->3)-beta-D-GlcNAc-(1->3)-beta-D-Gal-(1->4)-beta-D-Glc-(1<->1')-Cer(d18:1(4E)) + GDP-beta-L-fucose = alpha-L-fucosyl-(1->2)- beta-D-galactosyl-(1->3)-N-acetyl-beta-D-glucosaminyl-(1->3)-beta-D-galactosyl-(1->4)-beta-D-glucosyl-(1<->1')-N-acylsphing-4-enine + GDP + H(+) [RHEA:32175]
  a neolactoside nLc4Cer(d18:1(4E)) + GDP-beta-L-fucose = a neolactoside IV(2)-alpha-Fuc-nLc4Cer(d18:1(4E)) + GDP + H(+) [RHEA:48304]
  beta-D-galactosyl-(1->3)-N-acetyl-D-galactosamine + GDP-beta-L-fucose = alpha-L-fucosyl-(1->2)-beta-D-galactosyl-(1->3)-N-acetyl-D-galactosamine + GDP + H(+) [RHEA:62964]
  a beta-D-galactosyl-(1->4)-N-acetyl-beta-D-glucosaminyl derivative + GDP-beta-L-fucose = an alpha-L-Fuc-(1->2)-beta-D-Gal-(1->4)-beta-D-GlcNAc derivative + GDP + H(+) [RHEA:50668]
  a ganglioside GA1 + GDP-beta-L-fucose = a ganglioside Fuc-GA1 + GDP + H(+) [RHEA:48320]
Member: type 1 galactoside alpha-(1,2)-fucosyltransferase (EC 2.4.1.69); type 2 galactoside alpha-(1,2)-fucosyltransferase (EC 2.4.1.344). Genes: FUT1 (A0A8B8W0D7)
  a ganglioside GM1 + GDP-beta-L-fucose = a ganglioside Fuc-GM1 + GDP + H(+) [RHEA:48292]
  a ganglioside GA1 + GDP-beta-L-fucose = a ganglioside Fuc-GA1 + GDP + H(+) [RHEA:48320]
  a beta-D-Gal-(1->3)-beta-D-GlcNAc-(1->3)-beta-D-Gal-(1->4)-beta-D-Glc-(1<->1')-Cer(d18:1(4E)) + GDP-beta-L-fucose = alpha-L-fucosyl-(1->2)- beta-D-galactosyl-(1->3)-N-acetyl-beta-D-glucosaminyl-(1->3)-beta-D-galactosyl-(1->4)-beta-D-glucosyl-(1<->1')-N-acylsphing-4-enine + GDP + H(+) [RHEA:32175]
  a beta-D-galactosyl-(1->4)-N-acetyl-beta-D-glucosaminyl derivative + GDP-beta-L-fucose = an alpha-L-Fuc-(1->2)-beta-D-Gal-(1->4)-beta-D-GlcNAc derivative + GDP + H(+) [RHEA:50668]
  a neolactoside nLc4Cer(d18:1(4E)) + GDP-beta-L-fucose = a neolactoside IV(2)-alpha-Fuc-nLc4Cer(d18:1(4E)) + GDP + H(+) [RHEA:48304]
  beta-D-galactosyl-(1->3)-N-acetyl-D-galactosamine + GDP-beta-L-fucose = alpha-L-fucosyl-(1->2)-beta-D-galactosyl-(1->3)-N-acetyl-D-galactosamine + GDP + H(+) [RHEA:62964]
Member: type 1 galactoside alpha-(1,2)-fucosyltransferase (EC 2.4.1.69); type 2 galactoside alpha-(1,2)-fucosyltransferase (EC 2.4.1.344). Genes: FUT1 (A0A8B8W0E2)
  a ganglioside GM1 + GDP-beta-L-fucose = a ganglioside Fuc-GM1 + GDP + H(+) [RHEA:48292]
  a ganglioside GA1 + GDP-beta-L-fucose = a ganglioside Fuc-GA1 + GDP + H(+) [RHEA:48320]
  a beta-D-Gal-(1->3)-beta-D-GlcNAc-(1->3)-beta-D-Gal-(1->4)-beta-D-Glc-(1<->1')-Cer(d18:1(4E)) + GDP-beta-L-fucose = alpha-L-fucosyl-(1->2)- beta-D-galactosyl-(1->3)-N-acetyl-beta-D-glucosaminyl-(1->3)-beta-D-galactosyl-(1->4)-beta-D-glucosyl-(1<->1')-N-acylsphing-4-enine + GDP + H(+) [RHEA:32175]
  a beta-D-galactosyl-(1->4)-N-acetyl-beta-D-glucosaminyl derivative + GDP-beta-L-fucose = an alpha-L-Fuc-(1->2)-beta-D-Gal-(1->4)-beta-D-GlcNAc derivative + GDP + H(+) [RHEA:50668]
  beta-D-galactosyl-(1->3)-N-acetyl-D-galactosamine + GDP-beta-L-fucose = alpha-L-fucosyl-(1->2)-beta-D-galactosyl-(1->3)-N-acetyl-D-galactosamine + GDP + H(+) [RHEA:62964]
  a neolactoside nLc4Cer(d18:1(4E)) + GDP-beta-L-fucose = a neolactoside IV(2)-alpha-Fuc-nLc4Cer(d18:1(4E)) + GDP + H(+) [RHEA:48304]
Member: type 2 galactoside alpha-(1,2)-fucosyltransferase (EC 2.4.1.344); type 1 galactoside alpha-(1,2)-fucosyltransferase (EC 2.4.1.69). Genes: FUT2 (A0A8B8VYW2)
  a ganglioside GM1 + GDP-beta-L-fucose = a ganglioside Fuc-GM1 + GDP + H(+) [RHEA:48292]
  a beta-D-galactosyl-(1->4)-N-acetyl-beta-D-glucosaminyl derivative + GDP-beta-L-fucose = an alpha-L-Fuc-(1->2)-beta-D-Gal-(1->4)-beta-D-GlcNAc derivative + GDP + H(+) [RHEA:50668]
  beta-D-galactosyl-(1->3)-N-acetyl-D-galactosamine + GDP-beta-L-fucose = alpha-L-fucosyl-(1->2)-beta-D-galactosyl-(1->3)-N-acetyl-D-galactosamine + GDP + H(+) [RHEA:62964]
  a ganglioside GA1 + GDP-beta-L-fucose = a ganglioside Fuc-GA1 + GDP + H(+) [RHEA:48320]
  a beta-D-Gal-(1->3)-beta-D-GlcNAc-(1->3)-beta-D-Gal-(1->4)-beta-D-Glc-(1<->1')-Cer(d18:1(4E)) + GDP-beta-L-fucose = alpha-L-fucosyl-(1->2)- beta-D-galactosyl-(1->3)-N-acetyl-beta-D-glucosaminyl-(1->3)-beta-D-galactosyl-(1->4)-beta-D-glucosyl-(1<->1')-N-acylsphing-4-enine + GDP + H(+) [RHEA:32175]
  a neolactoside nLc4Cer(d18:1(4E)) + GDP-beta-L-fucose = a neolactoside IV(2)-alpha-Fuc-nLc4Cer(d18:1(4E)) + GDP + H(+) [RHEA:48304]
  a beta-D-galactosyl-(1->3)-N-acetyl-beta-D-glucosaminyl derivative + GDP-beta-L-fucose = an alpha-L-Fuc-(1->2)-beta-D-Gal-(1->3)-beta-D-GlcNAc derivative + GDP + H(+) [RHEA:50664]
  a ganglioside GM1 (d18:1(4E)) + GDP-beta-L-fucose = a ganglioside Fuc-GM1 (d18:1(4E)) + GDP + H(+) [RHEA:42040]
  a ganglioside GD1b + GDP-beta-L-fucose = a ganglioside Fuc-GD1b + GDP + H(+) [RHEA:48324]
  Lc4Cer + GDP-beta-L-fucose = alpha-L-fucosyl-(1->2)-beta-D-galactosyl-(1->3)-N-acetyl-beta-D-glucosaminyl-(1->3)-beta-D-galactosyl-(1->4)-beta-D-glucosyl-(1<->1')-ceramide + GDP + H(+) [RHEA:48792]
  a neolactoside nLc4Cer + GDP-beta-L-fucose = a neolactoside IV(2)-alpha-Fuc-nLc4Cer + GDP + H(+) [RHEA:48800]
  a globoside GalGb4Cer (d18:1(4E)) + GDP-beta-L-fucose = a globoside Globo-H (d18:1(4E)) + GDP + H(+) [RHEA:42044]
  a lactoside III(4)-a-Fuc-Lc4Cer + GDP-beta-L-fucose = a lactoside IV(2),III(4)-a-[Fuc]2-Lc4Cer + GDP + H(+) [RHEA:62616]
Member: type 1 galactoside alpha-(1,2)-fucosyltransferase (EC 2.4.1.69); type 2 galactoside alpha-(1,2)-fucosyltransferase (EC 2.4.1.344). Genes: FUT1 (A0A8B8W0E6)
  a ganglioside GM1 + GDP-beta-L-fucose = a ganglioside Fuc-GM1 + GDP + H(+) [RHEA:48292]
  beta-D-galactosyl-(1->3)-N-acetyl-D-galactosamine + GDP-beta-L-fucose = alpha-L-fucosyl-(1->2)-beta-D-galactosyl-(1->3)-N-acetyl-D-galactosamine + GDP + H(+) [RHEA:62964]
  a beta-D-Gal-(1->3)-beta-D-GlcNAc-(1->3)-beta-D-Gal-(1->4)-beta-D-Glc-(1<->1')-Cer(d18:1(4E)) + GDP-beta-L-fucose = alpha-L-fucosyl-(1->2)- beta-D-galactosyl-(1->3)-N-acetyl-beta-D-glucosaminyl-(1->3)-beta-D-galactosyl-(1->4)-beta-D-glucosyl-(1<->1')-N-acylsphing-4-enine + GDP + H(+) [RHEA:32175]
  a ganglioside GA1 + GDP-beta-L-fucose = a ganglioside Fuc-GA1 + GDP + H(+) [RHEA:48320]
  a neolactoside nLc4Cer(d18:1(4E)) + GDP-beta-L-fucose = a neolactoside IV(2)-alpha-Fuc-nLc4Cer(d18:1(4E)) + GDP + H(+) [RHEA:48304]
  a beta-D-galactosyl-(1->4)-N-acetyl-beta-D-glucosaminyl derivative + GDP-beta-L-fucose = an alpha-L-Fuc-(1->2)-beta-D-Gal-(1->4)-beta-D-GlcNAc derivative + GDP + H(+) [RHEA:50668]
Member: type 2 galactoside alpha-(1,2)-fucosyltransferase (EC 2.4.1.344); type 1 galactoside alpha-(1,2)-fucosyltransferase (EC 2.4.1.69). Genes: FUT1 (A0A8B8W0D6)
  a ganglioside GM1 + GDP-beta-L-fucose = a ganglioside Fuc-GM1 + GDP + H(+) [RHEA:48292]
  beta-D-galactosyl-(1->3)-N-acetyl-D-galactosamine + GDP-beta-L-fucose = alpha-L-fucosyl-(1->2)-beta-D-galactosyl-(1->3)-N-acetyl-D-galactosamine + GDP + H(+) [RHEA:62964]
  a neolactoside nLc4Cer(d18:1(4E)) + GDP-beta-L-fucose = a neolactoside IV(2)-alpha-Fuc-nLc4Cer(d18:1(4E)) + GDP + H(+) [RHEA:48304]
  a beta-D-galactosyl-(1->4)-N-acetyl-beta-D-glucosaminyl derivative + GDP-beta-L-fucose = an alpha-L-Fuc-(1->2)-beta-D-Gal-(1->4)-beta-D-GlcNAc derivative + GDP + H(+) [RHEA:50668]
  a beta-D-Gal-(1->3)-beta-D-GlcNAc-(1->3)-beta-D-Gal-(1->4)-beta-D-Glc-(1<->1')-Cer(d18:1(4E)) + GDP-beta-L-fucose = alpha-L-fucosyl-(1->2)- beta-D-galactosyl-(1->3)-N-acetyl-beta-D-glucosaminyl-(1->3)-beta-D-galactosyl-(1->4)-beta-D-glucosyl-(1<->1')-N-acylsphing-4-enine + GDP + H(+) [RHEA:32175]
  a ganglioside GA1 + GDP-beta-L-fucose = a ganglioside Fuc-GA1 + GDP + H(+) [RHEA:48320]
Member: polypeptide N-acetylgalactosaminyltransferase (EC 2.4.1.41). Genes: GALNT9 (A0A8B8V4D7), GALNT17 (A0A8B8V894), GALNT2 (A0A8B8VGM5), GALNT16 (A0A8B8WNX5), GALNT10 (A0A8B8X478), GALNT15 (A0A8B8XDZ7), GALNT7 (A0A8B8XLD3), GALNTL6 (A0A8B8XT01), GALNT6 (A0A8B8YIE2), LOC118902204 (A0A8B8YRB0), GALNT14 (A0A8B8Z5E4), GALNT11 (A0A8C0D6J3), GALNT12 (A0A8C0HWG4), GALNT3 (A0A8C0I0X9)
  L-threonyl-[protein] + UDP-N-acetyl-alpha-D-galactosamine = a 3-O-[N-acetyl-alpha-D-galactosaminyl]-L-threonyl-[protein] + UDP + H(+) [RHEA:52424]
  L-seryl-[protein] + UDP-N-acetyl-alpha-D-galactosamine = a 3-O-[N-acetyl-alpha-D-galactosaminyl]-L-seryl-[protein] + UDP + H(+) [RHEA:23956]
Member: ditrans,polycis-polyprenyl diphosphate synthase [(2E,6E)-farnesyl diphosphate specific] (EC 2.5.1.87). Genes: LOC118894980 (A0A8B8XDE4), NUS1 (A0A8B8Z5V2)
  n isopentenyl diphosphate + (2E,6E)-farnesyl diphosphate = a di-trans,poly-cis-polyprenyl diphosphate + n diphosphate [RHEA:53008]
Member: dolichyl-phosphate-mannose--protein mannosyltransferase (EC 2.4.1.109). Genes: POMT2 (A0A8B8WKS3), POMT1 (A0A8B8XMU0)
  a di-trans,poly-cis-dolichyl beta-D-mannosyl phosphate + L-threonyl-[protein] = 3-O-(alpha-D-mannosyl)-L-threonyl-[protein] + a di-trans,poly-cis-dolichyl phosphate + H(+) [RHEA:53396]
  a di-trans,poly-cis-dolichyl beta-D-mannosyl phosphate + L-seryl-[protein] = 3-O-(alpha-D-mannosyl)-L-seryl-[protein] + a di-trans,poly-cis-dolichyl phosphate + H(+) [RHEA:17377]
Member: D-ribitol-5-phosphate cytidylyltransferase (EC 2.7.7.40). Genes: CRPPA (A0A8B8YAW9)
  D-ribulose 5-phosphate + CTP + H(+) = CDP-D-ribulose + diphosphate [RHEA:53612]
  D-ribitol 5-phosphate + CTP + H(+) = CDP-L-ribitol + diphosphate [RHEA:12456]
  D-ribose 5-phosphate + CTP + H(+) = CDP-D-ribose + diphosphate [RHEA:53872]
Member. Genes: POMGNT1 (A0A8B8YW04)
  3-O-(alpha-D-mannosyl)-L-threonyl-[protein] + UDP-N-acetyl-alpha-D-glucosamine = 3-O-(N-acetyl-beta-D-glucosaminyl-(1->2)-alpha-D-mannosyl)-L-threonyl-[protein] + UDP + H(+) [RHEA:54128]
Member. Genes: FUT7 (A0A8C0CS71)
  an N-acetyl-alpha-neuraminyl-(2->3)-beta-D-galactosyl-(1->4)-N-acetyl-beta-D-glucosaminyl derivative + GDP-beta-L-fucose = an alpha-Neu5Ac-(2->3)-beta-D-Gal-(1->4)-[alpha-L-Fuc-(1->3)]-beta-D-GlcNAc derivative + GDP + H(+) [RHEA:56076]
Member: 4-galactosyl-N-acetylglucosaminide 3-alpha-L-fucosyltransferase (EC 2.4.1.152). Genes: FUT9 (A0A8B8Z1B1)
  an N-acetyl-alpha-neuraminyl-(2->3)-beta-D-galactosyl-(1->4)-N-acetyl-beta-D-glucosaminyl derivative + GDP-beta-L-fucose = an alpha-Neu5Ac-(2->3)-beta-D-Gal-(1->4)-[alpha-L-Fuc-(1->3)]-beta-D-GlcNAc derivative + GDP + H(+) [RHEA:56076]
  a beta-D-galactosyl-(1->4)-N-acetyl-beta-D-glucosaminyl derivative + GDP-beta-L-fucose = a beta-D-galactosyl-(1->4)-[alpha-L-fucosyl-(1->3)]-N-acetyl-beta-D-glucosaminyl derivative + GDP + H(+) [RHEA:14257]
  an alpha-Neu5Ac-(2->3)-beta-D-Gal-(1->4)-beta-D-GlcNAc-(1->3)-beta-D-Gal-(1->4)-beta-D-GlcNAc derivative + GDP-beta-L-fucose = an alpha-Neu5Ac-(2->3)-beta-D-Gal-(1->4)-beta-D-GlcNAc-(1->3)-beta-D-Gal-(1->4)-[alpha-L-Fuc-(1->3)]-beta-D-GlcNAc derivative + GDP + H(+) [RHEA:68044]
  a neolactoside nLc4Cer + GDP-beta-L-fucose = a neolactoside III(3)-alpha-Fuc-nLc4Cer + GDP + H(+) [RHEA:48376]
  alpha-D-galactosyl-(1->3)-beta-D-galactosyl-(1->4)-N-acetyl-beta-D-glucosaminyl-(1->3)-beta-D-galactosyl-(1->4)-beta-D-glucosyl-(1<->1')-ceramide + GDP-beta-L-fucose = a neolactoside IV(3)-alpha-Gal,III(3)-alpha-Fuc-nLc4Cer + GDP + H(+) [RHEA:48380]
  alpha-N-glycoloylneuraminosyl-(2->3)-beta-D-galactosyl-(1->4)-N-acetyl-beta-D-glucosaminyl-(1->3)-beta-D-galactosyl-(1->4)-N-acetyl-beta-D-glucosaminyl-(1->3)-beta-D-galactosyl-(1->4)-beta-D-glucosyl-(1<->1')-ceramide + GDP-beta-L-fucose = alpha-N-glycoloylneuraminosyl-(2->3)-beta-D-galactosyl-(1->4)-N-acetyl-beta-D-glucosaminyl-(1->3)-beta-D-galactosyl-(1->4)-[alpha-L-fucosyl-(1->3)]-N-acetyl-beta-D-glucosaminyl-(1->3)-beta-D-galactosyl-(1->4)-beta-D-glucosyl-(1<->1')-ceramide + GDP + H(+) [RHEA:48388]
  an alpha-L-Fuc-(1->2)-beta-D-Gal-(1->4)-beta-D-GlcNAc derivative + GDP-beta-L-fucose = an alpha-L-Fuc-(1->2)-beta-D-Gal-(1->4)-[alpha-L-Fuc-(1->3)]-beta-D-GlcNAc derivative + GDP + H(+) [RHEA:77191]
  beta-D-Gal-(1->4)-beta-D-GlcNAc-(1->3)-beta-D-Gal-(1->4)-D-Glc + GDP-beta-L-fucose = beta-D-Gal-(1->4)-[alpha-L-Fuc-(1->3)]-beta-D-GlcNAc-(1->3)-beta-D-Gal-(1->4)-D-Glc + GDP + H(+) [RHEA:77187]
Member: 4-galactosyl-N-acetylglucosaminide 3-alpha-L-fucosyltransferase (EC 2.4.1.152). Genes: FUT4 (A0A8B8Y5H5)
  an N-acetyl-alpha-neuraminyl-(2->3)-beta-D-galactosyl-(1->4)-N-acetyl-beta-D-glucosaminyl derivative + GDP-beta-L-fucose = an alpha-Neu5Ac-(2->3)-beta-D-Gal-(1->4)-[alpha-L-Fuc-(1->3)]-beta-D-GlcNAc derivative + GDP + H(+) [RHEA:56076]
  a beta-D-galactosyl-(1->4)-N-acetyl-beta-D-glucosaminyl derivative + GDP-beta-L-fucose = a beta-D-galactosyl-(1->4)-[alpha-L-fucosyl-(1->3)]-N-acetyl-beta-D-glucosaminyl derivative + GDP + H(+) [RHEA:14257]
  an alpha-Neu5Ac-(2->3)-beta-D-Gal-(1->4)-beta-D-GlcNAc-(1->3)-beta-D-Gal-(1->4)-beta-D-GlcNAc derivative + GDP-beta-L-fucose = an alpha-Neu5Ac-(2->3)-beta-D-Gal-(1->4)-beta-D-GlcNAc-(1->3)-beta-D-Gal-(1->4)-[alpha-L-Fuc-(1->3)]-beta-D-GlcNAc derivative + GDP + H(+) [RHEA:68044]
  an alpha-Neu5Ac-(2->3)-beta-D-Gal-(1->4)-beta-D-GlcNAc6S derivative + GDP-beta-L-fucose = an alpha-Neu5Ac-(2->3)-beta-D-Gal-(1->4)-[alpha-L-Fuc-(1->3)]-beta-D-GlcNAc6S derivative + GDP + H(+) [RHEA:62004]
Member: EGF-domain serine glucosyltransferase (EC 2.4.1.376); EGF-domain serine xylosyltransferase (EC 2.4.2.63). Genes: LOC118899409 (A0A8B8Y3X7), POGLUT2 (A0A8C0DNX9)
  L-seryl-[EGF-like domain protein] + UDP-alpha-D-glucose = 3-O-(beta-D-glucosyl)-L-seryl-[EGF-like domain protein] + UDP + H(+) [RHEA:58116]
  L-seryl-[EGF-like domain protein] + UDP-alpha-D-xylose = 3-O-(beta-D-xylosyl)-L-seryl-[EGF-like domain protein] + UDP + H(+) [RHEA:62016]
Member. Genes: UGGT2 (A0A8B8VSK4), UGGT1 (A0A8B8XU01)
  N(4)-(alpha-D-Man-(1->2)-alpha-D-Man-(1->2)-alpha-D-Man-(1->3)-[alpha-D-Man-(1->2)-alpha-D-Man-(1->3)-[alpha-D-Man-(1->2)-alpha-D-Man-(1->6)]-alpha-D-Man-(1->6)]-beta-D-Man-(1->4)-beta-D-GlcNAc-(1->4)-beta-D-GlcNAc)-L-asparaginyl-[protein] (N-glucan mannose isomer 9A1,2,3B1,2,3) + UDP-alpha-D-glucose = N(4)-(alpha-D-Glc-(1->3)-alpha-D-Man-(1->2)-alpha-D-Man-(1->2)-alpha-D-Man-(1->3)-[alpha-D-Man-(1->2)-alpha-D-Man-(1->3)-[alpha-D-Man-(1->2)-alpha-D-Man-(1->6)]-alpha-D-Man-(1->6)]-beta-D-Man-(1->4)-beta-D-GlcNAc-(1->4)-beta-D-GlcNAc)-L-asparaginyl-[protein] + UDP + H(+) [RHEA:61304]
Member: EGF-domain serine xylosyltransferase (EC 2.4.2.63); EGF-domain serine glucosyltransferase (EC 2.4.1.376). Genes: LOC118899409 (A0A8B8Y593)
  L-seryl-[EGF-like domain protein] + UDP-alpha-D-xylose = 3-O-(beta-D-xylosyl)-L-seryl-[EGF-like domain protein] + UDP + H(+) [RHEA:62016]
  L-seryl-[EGF-like domain protein] + UDP-alpha-D-glucose = 3-O-(beta-D-glucosyl)-L-seryl-[EGF-like domain protein] + UDP + H(+) [RHEA:58116]
Member: peptide-O-fucosyltransferase (EC 2.4.1.221). Genes: POFUT1 (A0A8B8VB70)
  L-seryl-[protein] + GDP-beta-L-fucose = 3-O-(alpha-L-fucosyl)-L-seryl-[protein] + GDP + H(+) [RHEA:63644]
  L-threonyl-[protein] + GDP-beta-L-fucose = 3-O-(alpha-L-fucosyl)-L-threonyl-[protein] + GDP + H(+) [RHEA:70491]
Member: peptide-O-fucosyltransferase (EC 2.4.1.221). Genes: FUT11 (A0A8B8VHU5), FUT10 (A0A8B8WBI9)
  L-threonyl-[protein] + GDP-beta-L-fucose = 3-O-(alpha-L-fucosyl)-L-threonyl-[protein] + GDP + H(+) [RHEA:70491]
  L-seryl-[protein] + GDP-beta-L-fucose = 3-O-(alpha-L-fucosyl)-L-seryl-[protein] + GDP + H(+) [RHEA:63644]
Member: polyprenal reductase (EC 1.3.1.94); 3-oxo-5alpha-steroid 4-dehydrogenase (NADP(+)) (EC 1.3.1.22). Genes: SRD5A3 (A0A8B8XHJ4)
  a di-trans,poly-cis-dolichal + NADP(+) = a di-trans,poly-cis-polyprenal + NADPH + H(+) [RHEA:80727]
  17beta-hydroxy-5alpha-androstan-3-one + NADP(+) = testosterone + NADPH + H(+) [RHEA:50820]
  androst-4-ene-3,17-dione + NADPH + H(+) = 5alpha-androstan-3,17-dione + NADP(+) [RHEA:50816]
  a 3-oxo-5alpha-steroid + NADP(+) = a 3-oxo-Delta(4)-steroid + NADPH + H(+) [RHEA:54384]
Other members. Genes: RPN2 (A0A8B8V8W2), TMTC4 (A0A8B8VRA4), LOC118884871 (A0A8B8VVI1), LOC118885136 (A0A8B8VXB8), DPM3 (A0A8B8W0E7), LOC118885912 (A0A8B8W1Q8), TUSC3 (A0A8B8WCD7), OGT (A0A8B8WD75), MAGT1 (A0A8B8WFM8), DAD1 (A0A8B8WTL9), LOC118891870 (A0A8B8WWE8), DDOST (A0A8B8X0B9), POGLUT1 (A0A8B8XBH1), GALNT15 (A0A8B8XE53), GALNT7 (A0A8B8XLE6), GALNT13 (A0A8B8XSE7), GALNT5 (A0A8B8XW42), GALNT18 (A0A8B8Y2V7), ALG9 (A0A8B8Y311), ALG8 (A0A8B8Y5T1), GALNT8 (A0A8B8YH54), TMTC2 (A0A8B8YHH1), TMTC1 (A0A8B8YJJ9), TMTC3 (A0A8B8YKL7), RPN1 (A0A8B8YX35), OSTC (A0A8C0D1E6), GALNT1 (A0A8C0DUZ1)

Pathway: protein glycosylation (protein modification) in Balaenoptera musculus.
